One subsystem of EMBL GEMs Nesiotobacter exalbescens DSM 16456, a genome-scale metabolic model of Nesiotobacter exalbescens DSM 16456: 4 reactions and 3 genes.
The model file names no subsystems; reactions are grouped by the subsystem or pathway that their identifiers have in BiGG, VMH, KEGG or MetaCyc, so a group may be only a fragment of its pathway.

1. Catechol 2 3 dioxygenase, EC 1.13.11.2
   O2 + Catechol -> 2-Hydroxymuconate semialdehyde  (cytosol)
   Genes: WP_028480690.1

2. 2 Hydroxymuconate semialdehyde, EC 1.2.1.85
   H2O + NAD+ + 2-Hydroxymuconate semialdehyde -> 3 H+ + NADH + 2-Hydroxymuconate  (cytosol)
   Genes: WP_028483027.1

3. 4 oxalocrotonate tautomerase, EC 5.3.2.6
   2-Hydroxymuconate <-> 4-oxalocrotonate  (cytosol)

4. 4 oxalocrotonate decarboxylase
   H+ + 4-oxalocrotonate -> CO2 + 2-Oxopent-4-enoate  (cytosol)
   Genes: WP_036490314.1

Genes: WP_036490314.1, WP_028480690.1, WP_028483027.1

Subsystem: Aromatic Compounds Degradation, Toluene Pathway